Organism: Opitutus terrae PB90-1, genome GCF_000019965.1 (Verrucomicrobiota); 7 of 10 orthologous groups of one pathway present.

- ThrA, Homoserine dehydrogenase (COG0460; EC 1.1.1.3): OTER_RS11315 (WP_012375055.1, 441 aa)
  (1) L-homoserine + NAD(+) = L-aspartate 4-semialdehyde + NADH + H(+). (2) L-homoserine + NADP(+) = L-aspartate 4-semialdehyde + NADPH + H(+)
- MetC, Cystathionine gamma-synthase (COG0626; EC 2.5.1.48): OTER_RS07570 (WP_012374318.1, 502 aa), OTER_RS14585 (WP_237702366.1, 424 aa)
  O-succinyl-L-homoserine + L-cysteine = L,L-cystathionine + succinate + H(+)
- MET2, Homoserine O-acetyltransferase (COG2021; EC 2.3.1.31): OTER_RS07445 (WP_012374292.1, 394 aa)
  L-homoserine + acetyl-CoA = O-acetyl-L-homoserine + CoA
- MET17, O-acetylhomoserine sulfhydrylase (COG2873; EC 2.5.1.49): OTER_RS18625 (WP_012376494.1, 433 aa)
  O-acetyl-L-homoserine + methanethiol = L-methionine + acetate + H(+)
- MetH1, Methionine synthase I (cobalamin-dependent), methyltransferase domain (COG0646; EC 2.1.1.13): OTER_RS18670 (WP_044891882.1, 359 aa), OTER_RS21875 (WP_012377130.1, 302 aa)
  (6S)-5-methyl-5,6,7,8-tetrahydrofolate + L-homocysteine = (6S)-5,6,7,8-tetrahydrofolate + L-methionine
- MetH2, Methionine synthase I, cobalamin-binding domain (COG1410; EC 2.1.1.13): OTER_RS21885 (WP_012377132.1, 310 aa), OTER_RS26715 (WP_052300431.1, 941 aa)
  (6S)-5-methyl-5,6,7,8-tetrahydrofolate + L-homocysteine = (6S)-5,6,7,8-tetrahydrofolate + L-methionine
- MetK, S-adenosylmethionine synthetase (COG0192; EC 2.5.1.6): OTER_RS19475 (WP_012376658.1, 388 aa)
  L-methionine + ATP + H2O = S-adenosyl-L-methionine + phosphate + diphosphate
Not found in this genome: MetA (COG1897), MetE (COG0620), MetK2 (COG1812)

Pathway or system: Methionine biosynthesis.
